A KEGG organism pathway
Organism: Prescottella defluvii (Prokaryotes > Bacteria > Actinomycetota > Prescottella)
The steps and any description are KEGG's general ones. This genome's genes are matched to them by orthology.
Only part of this genome's gene assignments is listed here.

Reactions:
* Phosphatidylcholine => Choline phosphate + 1,2-Diacyl-sn-glycerol. Phosphatidylcholine + H2O <=> 1,2-Diacyl-sn-glycerol + Choline phosphate (R01312, EC 3.1.4.3). Catalysed by phospholipase C: P9209_07220, P9209_25075, P9209_29135.
* sn-Glycero-3-phosphocholine => sn-Glycerol 3-phosphate + Choline. sn-Glycero-3-phosphocholine + H2O <=> Choline + sn-Glycerol 3-phosphate (R01030, EC 3.1.4.46). Catalysed by glycerophosphoryl diester phosphodiesterase: P9209_01730, P9209_02480, P9209_03705.
* sn-Glycerol 3-phosphate <=> Glycerone phosphate. sn-Glycerol 3-phosphate + NAD+ <=> Glycerone phosphate + NADH + H+ (R00842, EC 1.1.1.94). Catalysed by glycerol-3-phosphate dehydrogenase (NAD(P)+): P9209_04935.
* 1-Acyl-sn-glycerol 3-phosphate => Phosphatidate. Phosphatidate + CoA <=> 1-Acyl-sn-glycerol 3-phosphate + Acyl-CoA (R02241, EC 2.3.1.51). Catalysed by 1-acyl-sn-glycerol-3-phosphate acyltransferase: P9209_15235.
* sn-Glycerol 3-phosphate <=> Glycerone phosphate. sn-Glycerol 3-phosphate + NADP+ <=> Glycerone phosphate + NADPH + H+ (R00844, EC 1.1.1.94). Catalysed by glycerol-3-phosphate dehydrogenase (NAD(P)+): P9209_04935.
* sn-Glycerol 3-phosphate <=> Glycerone phosphate. sn-Glycerol 3-phosphate + FAD <=> Glycerone phosphate + FADH2 (R00848, EC 1.1.5.3). Catalysed by glycerol-3-phosphate dehydrogenase: P9209_11560.
* Phosphatidylethanolamine => Ethanolamine phosphate + 1,2-Diacyl-sn-glycerol. Phosphatidylethanolamine + H2O <=> 1,2-Diacyl-sn-glycerol + Ethanolamine phosphate (R02052, EC 3.1.4.3). Catalysed by phospholipase C: P9209_07220, P9209_25075, P9209_29135.
* sn-Glycero-3-phosphoethanolamine => Ethanolamine + sn-Glycerol 3-phosphate. sn-Glycero-3-phosphoethanolamine + H2O <=> Ethanolamine + sn-Glycerol 3-phosphate (R01470, EC 3.1.4.46). Catalysed by glycerophosphoryl diester phosphodiesterase: P9209_01730, P9209_02480, P9209_03705.
* Phosphatidylglycerol => 1,2-Diacyl-sn-glycerol + 1,2-Diacyl-sn-glycerol. Phosphatidylglycerol + H2O <=> 1,2-Diacyl-sn-glycerol + sn-Glycerol 3-phosphate (R02027, EC 3.1.4.3). Catalysed by phospholipase C: P9209_07220, P9209_25075, P9209_29135.

The pathway described above: Glycerophospholipid metabolism - Prescottella defluvii
KEGG pathway pdef00564
Class: Metabolism > Lipid metabolism
